Type VI secretion system in Chryseobacterium indologenes AA5

Genome GCF_002025665.1 (Bacteroidota); 4 of 25 orthologous groups present.

- TssI, Type VI secretion system spike component VgrG/TssI (COG3501): BUE84_RS04625 (WP_079240679.1, 643 aa), BUE84_RS04665 (WP_079240685.1, 722 aa), BUE84_RS09025 (WP_079241350.1, 720 aa), BUE84_RS17155 (WP_079242744.1, 626 aa), BUE84_RS17505 (WP_079242805.1, 643 aa)
- TssN, Type VI secretion system transmembrane protein TssN (COG6047): BUE84_RS11775 (WP_034697817.1, 300 aa)
- TssO, Type VI secretion system transmembrane protein TssO (COG6048): BUE84_RS04600 (WP_079240677.1, 178 aa), BUE84_RS04605 (WP_034697149.1, 174 aa)
- PAAR, Type VI secretion system tip component, contains N-terminal Pro-Ala-Ala-Arg (PAAR) domain (COG4104): BUE84_RS14755 (WP_034699500.1, 96 aa)
Not found in this genome: TssA (COG3515), TssB (COG3516), TssC (COG3517), TssD (COG3157), TssE (COG3518), TssF (COG3519), TssG (COG3520), TssJ (COG3521), TssK (COG3522), TssL (COG3455), TssM (COG3523), Fha1 (COG3456), TagF (COG3913), TagJ (COG4455), TagO (COG6040), Tai4 (COG6045), Tsi6 (COG6042), Tsi6 (COG6043), TsiV (COG6046), Tae4 (COG6044), VasL (COG6041)
